# Fructose and mannose metabolism - Mycoplasma phocoenae
KEGG pathway mphe00051
Organism: Mycoplasma phocoenae (Prokaryotes > Bacteria > Mycoplasmatota > Mycoplasma)
Genes are placed on KEGG's reference pathway by orthology. The organism may not use every step.
Only part of this genome's gene assignments is listed here.
Class: Metabolism > Carbohydrate metabolism

[Reactions]
- D-Allose 6-phosphate <=> D-Allulose 6-phosphate (R09030, EC 5.3.1.6). Catalysed by ribose 5-phosphate isomerase B: HGG69_00445.
